# Bacterial secretion system - Alteromonas stellipolaris R10SW13
KEGG pathway aaw03070
Organism: Alteromonas stellipolaris R10SW13 (Prokaryotes > Bacteria > other Gammaproteobacteria > Alteromonas)
Derived from the reference map by orthology, which does not show that the pathway is active here.
Class: Environmental Information Processing > Membrane transport

Genes:
  tolC (AVL56_03170): outer membrane channel protein [K12340]
  AVL56_19150: type II secretion system protein GspD [K02453]
  AVL56_19145: type II secretion system protein GspC [K02452]
  AVL56_19160: type II secretion system protein GspF [K02455]
  AVL56_19165: type II secretion system protein GspG [K02456]
  AVL56_19170: type II secretion system protein GspH [K02457]
  AVL56_19175: type II secretion system protein GspI [K02458]
  AVL56_19180: type II secretion system protein GspJ [K02459]
  AVL56_19185: general secretion pathway protein GspK [K02460]
  AVL56_19190: type II secretion system protein GspL [K02461]
  AVL56_19195: general secretion pathway protein GspM [K02462]
  AVL56_19155: type II secretion system protein GspE [K02454; EC 7.4.2.8]
  secD (AVL56_13785): preprotein translocase subunit SecD [K03072]
  AVL56_03970: preprotein translocase subunit SecD [K12257]
  AVL56_13780: preprotein translocase subunit SecF [K03074]
  AVL56_18005: preprotein translocase subunit SecE [K03073]
  AVL56_06385: preprotein translocase subunit SecG [K03075]
  secY (AVL56_17390): preprotein translocase subunit SecY [K03076]
  yajC (AVL56_13790): preprotein translocase subunit YajC [K03210]
  AVL56_19885: membrane protein insertase YidC [K03217]
  secA (AVL56_15245): preprotein translocase subunit SecA [K03070; EC 7.4.2.8]
  AVL56_17745: hypothetical protein [K03110]
  AVL56_02165: preprotein translocase subunit SecB [K03071]
  AVL56_09155: signal recognition particle [K03106; EC 3.6.5.4]
  AVL56_02270: preprotein translocase subunit TatA [K03116]
  AVL56_02275: translocase [K03117]
  AVL56_02280: twin-arginine protein translocation system subunit TatC [K03118]
